Peptidoglycan biosynthesis in Marivirga sericea

Class: Cell wall biogenesis. Proteins placed by automatic annotation (unreviewed entries).

Member: UDP-N-acetylmuramate dehydrogenase (EC 1.3.1.98). Genes: murB (SAMN05661096_01001, A0A1X7IRR2)
  UDP-N-acetyl-alpha-D-muramate + NADP(+) = UDP-N-acetyl-3-O-(1-carboxyvinyl)-alpha-D-glucosamine + NADPH + H(+) [RHEA:12248]
Member: glutamate racemase (EC 5.1.1.3). Genes: murI (SAMN05661096_01952, A0A1X7JQB1)
  L-glutamate = D-glutamate [RHEA:12813]
Member: UDP-N-acetylmuramoyl-L-alanine--D-glutamate ligase (EC 6.3.2.9). Genes: murD (SAMN05661096_01580, A0A1X7JGM2)
  UDP-N-acetyl-alpha-D-muramoyl-L-alanine + D-glutamate + ATP = UDP-N-acetyl-alpha-D-muramoyl-L-alanyl-D-glutamate + ADP + phosphate + H(+) [RHEA:16429]
Member: UDP-N-acetylglucosamine 1-carboxyvinyltransferase (EC 2.5.1.7). Genes: murA (SAMN05661096_00328, A0A1X7I8U3)
  phosphoenolpyruvate + UDP-N-acetyl-alpha-D-glucosamine = UDP-N-acetyl-3-O-(1-carboxyvinyl)-alpha-D-glucosamine + phosphate [RHEA:18681]
Member: UDP-N-acetylmuramate--L-alanine ligase (EC 6.3.2.8). Genes: murC (SAMN05661096_01577, A0A1X7JHL1)
  UDP-N-acetyl-alpha-D-muramate + L-alanine + ATP = UDP-N-acetyl-alpha-D-muramoyl-L-alanine + ADP + phosphate + H(+) [RHEA:23372]
Member: UDP-N-acetylmuramoyl-L-alanyl-D-glutamate--2,6-diaminopimelate ligase (EC 6.3.2.13). Genes: murE (SAMN05661096_01582, A0A1X7JHD4)
  UDP-N-acetyl-alpha-D-muramoyl-L-alanyl-D-glutamate + meso-2,6-diaminopimelate + ATP = UDP-N-acetyl-alpha-D-muramoyl-L-alanyl-gamma-D-glutamyl-meso-2,6-diaminopimelate + ADP + phosphate + H(+) [RHEA:23676]
Member: UDP-N-acetylmuramoyl-tripeptide--D-alanyl-D-alanine ligase (EC 6.3.2.10). Genes: murF (SAMN05661096_01975, A0A1X7JQB8)
  D-alanyl-D-alanine + UDP-N-acetyl-alpha-D-muramoyl-L-alanyl-gamma-D-glutamyl-meso-2,6-diaminopimelate + ATP = UDP-N-acetyl-alpha-D-muramoyl-L-alanyl-gamma-D-glutamyl-meso-2,6-diaminopimeloyl-D-alanyl-D-alanine + ADP + phosphate + H(+) [RHEA:28374]
Member: phospho-N-acetylmuramoyl-pentapeptide-transferase (EC 2.7.8.13). Genes: mraY (SAMN05661096_01581, A0A1X7JGN4)
  UDP-N-acetyl-alpha-D-muramoyl-L-alanyl-gamma-D-glutamyl-meso-2,6-diaminopimeloyl-D-alanyl-D-alanine + di-trans,octa-cis-undecaprenyl phosphate = di-trans,octa-cis-undecaprenyl diphospho-N-acetyl-alpha-D-muramoyl-L-alanyl-D-glutamyl-meso-2,6-diaminopimeloyl-D-alanyl-D-alanine + UMP [RHEA:28386]
Member: undecaprenyldiphospho-muramoylpentapeptide beta-N-acetylglucosaminyltransferase (EC 2.4.1.227). Genes: murG (SAMN05661096_01578, A0A1X7JHC8)
  di-trans,octa-cis-undecaprenyl diphospho-N-acetyl-alpha-D-muramoyl-L-alanyl-D-glutamyl-meso-2,6-diaminopimeloyl-D-alanyl-D-alanine + UDP-N-acetyl-alpha-D-glucosamine = di-trans,octa-cis-undecaprenyl diphospho-[N-acetyl-alpha-D-glucosaminyl-(1->4)]-N-acetyl-alpha-D-muramoyl-L-alanyl-D-glutamyl-meso-2,6-diaminopimeloyl-D-alanyl-D-alanine + UDP + H(+) [RHEA:31227]
